One subsystem of EMBL GEMs Staphylococcus lutrae ATCC 700373, a genome-scale metabolic model of Staphylococcus lutrae ATCC 700373: 4 reactions and 2 genes.
The model file names no subsystems; reactions are grouped by the subsystem or pathway that their identifiers have in BiGG, VMH, KEGG or MetaCyc, so a group may be only a fragment of its pathway.

reaction | equation | compartment | EC | gene rule | PMID
Fatty acid biosynthesis (n-C14:1) | Dodecanoyl-ACP (n-C12:0ACP) + 2 H+ + Malonyl-[acyl-carrier protein] + Nicotinamide adenine dinucleotide phosphate - reduced => Acyl carrier protein + CO2 + H2O + Nicotinamide adenine dinucleotide phosphate + Cis-tetradec-7-enoyl-[acyl-carrier protein] (n-C14:1) | cytosol | - | - | -
B-ketoacyl synthetase (octadecanoate) | Acetyl-CoA + 23 H+ + 8 Malonyl-CoA + 16 Nicotinamide adenine dinucleotide phosphate - reduced => 8 CO2 + 9 Coenzyme A + 7 H2O + 16 Nicotinamide adenine dinucleotide phosphate + Octadecanoate (n-C18:0) | cytosol | 2.3.1.41 | WP_085237880.1 and WP_085237881.1 | -
B-ketoacyl synthetase (n-C18:1) | Acetyl-CoA + 22 H+ + 8 Malonyl-CoA + 15 Nicotinamide adenine dinucleotide phosphate - reduced => 8 CO2 + 9 Coenzyme A + 7 H2O + 15 Nicotinamide adenine dinucleotide phosphate + Octadecenoate (n-C18:1) | cytosol | - | WP_085237880.1 and WP_085237881.1 | -
B-ketoacyl synthetase (n-C16:1) | Acetyl-CoA + 19 H+ + 7 Malonyl-CoA + 13 Nicotinamide adenine dinucleotide phosphate - reduced => 7 CO2 + 8 Coenzyme A + 6 H2O + Hexadecenoate (n-C16:1) + 13 Nicotinamide adenine dinucleotide phosphate | cytosol | - | WP_085237880.1 and WP_085237881.1 | -

Subsystem: Fatty acid synthesis